Clusters of the STRING functional association network
Organism: Puccinia graminis f. sp. tritici CRL 75-36-700-3

Translation release factor complex, and 4Fe-4S binding domain: PGTG_01908, PGTG_04588, PGTG_17909, PGTG_18253, PGTG_18611
G protein activity, and PKA activation: PGTG_01034, PGTG_03066, PGTG_10610, PGTG_12904, PGTG_17146
Regulation of TOR signaling, and TORC1 complex: PGTG_00391, PGTG_00159, PGTG_01962, PGTG_01203, PGTG_02216, PGTG_03326, PGTG_03488, PGTG_03562, PGTG_04801, PGTG_05422, PGTG_07183, PGTG_09833, PGTG_09666, PGTG_12970, PGTG_12906, PGTG_13491, PGTG_14238, PGTG_16016, PGTG_18898
Seh1-associated complex, and Peptidase S26: PGTG_01962, PGTG_01203, PGTG_02216, PGTG_03562, PGTG_07183, PGTG_09666, PGTG_12970, PGTG_13491, PGTG_14238, PGTG_16016, PGTG_18898
Seh1-associated complex: PGTG_01203, PGTG_02216, PGTG_03562, PGTG_07183, PGTG_13491
Response to amino acid: PGTG_00391, PGTG_03326, PGTG_03488, PGTG_04801, PGTG_09833
Amino acid transporter, transmembrane domain: PGTG_02968, PGTG_09577, PGTG_16456, PGTG_21244, PGTG_21245
Serine/threonine-protein kinase, active site, and PPM-type phosphatase-like domain: PGTG_00435, PGTG_01627, PGTG_00856, PGTG_00944, PGTG_01077, PGTG_01352, PGTG_02640, PGTG_02977, PGTG_03036, PGTG_03270, PGTG_03656, PGTG_04020, PGTG_04561, PGTG_04875, PGTG_04779, PGTG_07034, PGTG_07080, PGTG_08923, PGTG_09361, PGTG_10677, PGTG_11527, PGTG_12205, PGTG_12210, PGTG_12976, PGTG_12988, PGTG_13325, PGTG_13375, PGTG_13947, PGTG_14353, PGTG_14436, PGTG_14851, PGTG_15565, PGTG_15961, PGTG_16017, PGTG_17252, PGTG_20338, PGTG_20809, PGTG_22280
Mixed, incl. Energy dependent regulation of mTOR by LKB1-AMPK, and PPM-type phosphatase-like domain: PGTG_01627, PGTG_00856, PGTG_00944, PGTG_03036, PGTG_03270, PGTG_03656, PGTG_04020, PGTG_04779, PGTG_07034, PGTG_07080, PGTG_08923, PGTG_10677, PGTG_11527, PGTG_12205, PGTG_12210, PGTG_13375, PGTG_13947, PGTG_14353, PGTG_14436, PGTG_15565, PGTG_15961, PGTG_16017, PGTG_17252, PGTG_20338, PGTG_22280
Energy dependent regulation of mTOR by LKB1-AMPK, and Protein catabolic process in the vacuole: PGTG_01627, PGTG_00856, PGTG_00944, PGTG_03656, PGTG_04020, PGTG_07034, PGTG_08923, PGTG_12205, PGTG_12210, PGTG_13375, PGTG_13947, PGTG_14353, PGTG_15565, PGTG_20338, PGTG_22280
Energy dependent regulation of mTOR by LKB1-AMPK, and CaM pathway: PGTG_01627, PGTG_00856, PGTG_00944, PGTG_03656, PGTG_04020, PGTG_07034, PGTG_08923, PGTG_12205, PGTG_13375, PGTG_13947
Nucleotide-activated protein kinase complex, and Energy dependent regulation of mTOR by LKB1-AMPK: PGTG_01627, PGTG_00944, PGTG_03656, PGTG_07034, PGTG_08923
PPM-type phosphatase-like domain, and 16S rRNA methyltransferase RsmB/F: PGTG_03036, PGTG_03270, PGTG_04779, PGTG_10677, PGTG_17252
Mixed, incl. Peptidyl-tyrosine modification, and Negative regulation of glycogen metabolic process: PGTG_00435, PGTG_01077, PGTG_01352, PGTG_02640, PGTG_02977, PGTG_04561, PGTG_04875, PGTG_09361, PGTG_12976, PGTG_12988, PGTG_13325, PGTG_14851, PGTG_20809
Mixed, incl. Calmodulin-dependent protein kinase activity, and Negative regulation of glycogen metabolic process: PGTG_01077, PGTG_01352, PGTG_04561, PGTG_04875, PGTG_09361, PGTG_12976, PGTG_14851
Mixed, incl. Osmotin/thaumatin-like superfamily: PGTG_00965, PGTG_10641, PGTG_10642, PGTG_13176, PGTG_19647, PGTG_19614
Mixed, incl. Regulation of cytokinesis, and Apoptotic execution phase: PGTG_00233, PGTG_01690, PGTG_01829, PGTG_03308, PGTG_03339, PGTG_03918, PGTG_04151, PGTG_04154, PGTG_04827, PGTG_05368, PGTG_07823, PGTG_07907, PGTG_08177, PGTG_07438, PGTG_07468, PGTG_07471, PGTG_09380, PGTG_09705, PGTG_10743, PGTG_10256, PGTG_11280, PGTG_13250, PGTG_12636, PGTG_13987, PGTG_13513, PGTG_14001, PGTG_14816, PGTG_15768, PGTG_16866, PGTG_16980, PGTG_18882, PGTG_18864, PGTG_21202, PGTG_21203, PGTG_22752, PGTG_22753
Mixed, incl. TBC/RABGAPs, and Apoptotic execution phase: PGTG_01690, PGTG_01829, PGTG_03308, PGTG_03339, PGTG_04151, PGTG_04154, PGTG_05368, PGTG_07823, PGTG_07907, PGTG_08177, PGTG_07438, PGTG_09705, PGTG_10256, PGTG_11280, PGTG_13250, PGTG_13987, PGTG_13513, PGTG_14001, PGTG_14816, PGTG_15768, PGTG_16866, PGTG_16980, PGTG_21202, PGTG_21203, PGTG_22752, PGTG_22753
Mixed, incl. Establishment or maintenance of actin cytoskeleton polarity, and Signaling by Hippo: PGTG_01690, PGTG_01829, PGTG_03308, PGTG_04151, PGTG_04154, PGTG_07823, PGTG_08177, PGTG_09705, PGTG_10256, PGTG_11280, PGTG_13250, PGTG_22752, PGTG_22753
Signaling by Hippo, and Establishment or maintenance of actin cytoskeleton polarity: PGTG_01690, PGTG_01829, PGTG_03308, PGTG_04154, PGTG_09705, PGTG_10256
Apoptotic execution phase, and Septum digestion after cytokinesis: PGTG_08177, PGTG_11280, PGTG_13250, PGTG_22752, PGTG_22753
Regulation of cell septum assembly, and Leucine rich repeat 4: PGTG_03339, PGTG_05368, PGTG_07907, PGTG_07438, PGTG_13987, PGTG_13513, PGTG_14816, PGTG_15768, PGTG_16866, PGTG_21202
Positive regulation of cytokinesis, and Leucine rich repeat 4: PGTG_03339, PGTG_05368, PGTG_07438, PGTG_13987, PGTG_15768
Mixed, incl. MASTL Facilitates Mitotic Progression, and Peptidyl-threonine modification: PGTG_00233, PGTG_03918, PGTG_04827, PGTG_07468, PGTG_07471, PGTG_09380, PGTG_10743, PGTG_12636, PGTG_18882, PGTG_18864
Peptidyl-threonine modification, and Activation of NF-kappaB in B cells: PGTG_00233, PGTG_03918, PGTG_10743, PGTG_18882, PGTG_18864
MASTL Facilitates Mitotic Progression, and Zinc finger C2H2 superfamily: PGTG_04827, PGTG_07468, PGTG_07471, PGTG_09380, PGTG_12636
Organellar ribosome: PGTG_00029, PGTG_00058, PGTG_00431, PGTG_00437, PGTG_00282, PGTG_00595, PGTG_01543, PGTG_01020, PGTG_01180, PGTG_02542, PGTG_02545, PGTG_02258, PGTG_02269, PGTG_02427, PGTG_03454, PGTG_03479, PGTG_04184, PGTG_04286, PGTG_04478, PGTG_04663, PGTG_06101, PGTG_05054, PGTG_06911, PGTG_07078, PGTG_07958, PGTG_07665, PGTG_07709, PGTG_10601, PGTG_11377, PGTG_11758, PGTG_11005, PGTG_12128, PGTG_13043, PGTG_12718, PGTG_13806, PGTG_14339, PGTG_14455, PGTG_14036, PGTG_14134, PGTG_15163, PGTG_15172, PGTG_15416, PGTG_15836, PGTG_15994, PGTG_15974, PGTG_16649, PGTG_17154, PGTG_17155, PGTG_17769, PGTG_17897, PGTG_18479, PGTG_18718, PGTG_18769, PGTG_19436, PGTG_19598, PGTG_21123, PGTG_21513
Actin cortical patch, and SMAP1-like, ArfGAP domain: PGTG_00428, PGTG_00439, PGTG_00256, PGTG_01788, PGTG_00959, PGTG_02610, PGTG_02036, PGTG_02218, PGTG_02224, PGTG_03973, PGTG_04034, PGTG_04336, PGTG_04373, PGTG_04942, PGTG_06103, PGTG_07197, PGTG_07811, PGTG_08949, PGTG_09132, PGTG_10621, PGTG_10041, PGTG_10704, PGTG_10284, PGTG_11001, PGTG_11722, PGTG_11747, PGTG_12112, PGTG_12376, PGTG_14082, PGTG_14760, PGTG_16592, PGTG_17178, PGTG_16915, PGTG_18460, PGTG_18895, PGTG_19395, PGTG_19652, PGTG_20551, PGTG_22788
Actin cortical patch, and Sequestering of actin monomers: PGTG_00428, PGTG_00439, PGTG_00256, PGTG_01788, PGTG_00959, PGTG_02610, PGTG_02218, PGTG_02224, PGTG_04034, PGTG_04336, PGTG_04373, PGTG_04942, PGTG_06103, PGTG_08949, PGTG_09132, PGTG_10704, PGTG_10284, PGTG_11001, PGTG_11747, PGTG_12376, PGTG_14082, PGTG_14760, PGTG_16915, PGTG_18460, PGTG_18895, PGTG_19395, PGTG_19652, PGTG_20551, PGTG_22788
RHO GTPases Activate WASPs and WAVEs, and Actin filament depolymerization: PGTG_00428, PGTG_00439, PGTG_00256, PGTG_01788, PGTG_00959, PGTG_02218, PGTG_02224, PGTG_04034, PGTG_04336, PGTG_04373, PGTG_04942, PGTG_08949, PGTG_09132, PGTG_10704, PGTG_11001, PGTG_11747, PGTG_12376, PGTG_14082, PGTG_14760, PGTG_16915, PGTG_18895, PGTG_19395, PGTG_19652, PGTG_22788
RHO GTPases Activate WASPs and WAVEs, and Bzz1, SH3 domain 1: PGTG_00428, PGTG_00439, PGTG_00256, PGTG_00959, PGTG_02218, PGTG_02224, PGTG_04336, PGTG_04942, PGTG_08949, PGTG_09132, PGTG_10704, PGTG_11001, PGTG_16915, PGTG_19652
Arp2/3 protein complex: PGTG_02218, PGTG_02224, PGTG_04336, PGTG_04942, PGTG_08949, PGTG_09132, PGTG_10704
Organellar ribosome: PGTG_00029, PGTG_00058, PGTG_00437, PGTG_00282, PGTG_00595, PGTG_01543, PGTG_01020, PGTG_01180, PGTG_02542, PGTG_02545, PGTG_02258, PGTG_02269, PGTG_03454, PGTG_04184, PGTG_04286, PGTG_04663, PGTG_05054, PGTG_06911, PGTG_07078, PGTG_07958, PGTG_07665, PGTG_07709, PGTG_10601, PGTG_11377, PGTG_12128, PGTG_13043, PGTG_12718, PGTG_13806, PGTG_14339, PGTG_15416, PGTG_15836, PGTG_15974, PGTG_17155, PGTG_17769, PGTG_18718, PGTG_18769, PGTG_19436, PGTG_21123
Actin filament depolymerization, and Cell septum assembly: PGTG_01788, PGTG_04034, PGTG_04373, PGTG_11747, PGTG_12376, PGTG_14082, PGTG_14760, PGTG_18895, PGTG_19395, PGTG_22788
Actin filament depolymerization, and Sequestering of actin monomers: PGTG_01788, PGTG_04034, PGTG_11747, PGTG_12376, PGTG_22788
Organellar large ribosomal subunit, and Ribosomal protein L6: PGTG_00029, PGTG_00058, PGTG_00437, PGTG_00282, PGTG_00595, PGTG_01543, PGTG_01020, PGTG_01180, PGTG_02542, PGTG_02545, PGTG_02258, PGTG_04286, PGTG_05054, PGTG_06911, PGTG_07958, PGTG_07665, PGTG_07709, PGTG_11377, PGTG_13043, PGTG_12718, PGTG_13806, PGTG_17155, PGTG_17769, PGTG_18769
SH3YL1-like, SYLF domain, and LAS seventeen-binding protein 5: PGTG_02036, PGTG_07811, PGTG_10621, PGTG_11722, PGTG_17178
Microtubule associated complex, and Cellular amide catabolic process: PGTG_00897, PGTG_02880, PGTG_03178, PGTG_03328, PGTG_03984, PGTG_04013, PGTG_04959, PGTG_05488, PGTG_05868, PGTG_06470, PGTG_06571, PGTG_07944, PGTG_08229, PGTG_08419, PGTG_08422, PGTG_09417, PGTG_10845, PGTG_10352, PGTG_11227, PGTG_11416, PGTG_11679, PGTG_12304, PGTG_13585, PAC1, PGTG_13977, PGTG_14043, PGTG_15245, PGTG_18353, PGTG_18593, PGTG_19195, PGTG_19724, PGTG_19877, PGTG_20660, PGTG_20888, PGTG_20890, PGTG_21459, PGTG_21460, PGTG_21958, PGTG_22706
Microtubule associated complex, and F-actin capping protein complex: PGTG_02880, PGTG_03178, PGTG_03328, PGTG_04013, PGTG_05488, PGTG_05868, PGTG_06470, PGTG_06571, PGTG_07944, PGTG_08229, PGTG_08419, PGTG_08422, PGTG_09417, PGTG_10845, PGTG_10352, PGTG_11227, PGTG_11416, PGTG_11679, PGTG_12304, PGTG_13585, PAC1, PGTG_13977, PGTG_14043, PGTG_15245, PGTG_18593, PGTG_19724, PGTG_19877, PGTG_20660, PGTG_20888, PGTG_20890, PGTG_21459, PGTG_21460, PGTG_22706
Microtubule associated complex, and F-actin capping protein complex: PGTG_02880, PGTG_03178, PGTG_03328, PGTG_05488, PGTG_06470, PGTG_06571, PGTG_07944, PGTG_08229, PGTG_08419, PGTG_08422, PGTG_09417, PGTG_10845, PGTG_10352, PGTG_11227, PGTG_11416, PGTG_11679, PGTG_12304, PGTG_13585, PAC1, PGTG_14043, PGTG_15245, PGTG_18593, PGTG_20660, PGTG_20888, PGTG_20890, PGTG_21459, PGTG_21460, PGTG_22706
